Path2Models BMID000000141130: Glycine, serine and threonine metabolism
Organism: Leuconostoc sp. (strain C2)
24 reactions and 39 genes.
The model assigns no subsystems; reactions are grouped by the KEGG pathway of their KEGG reaction, so a group may be only a fragment of its pathway. Arrows are two-way because the pipeline did not curate directions.

1. ATP:L-aspartate 4-phosphotransferase (MNXR861_i), EC 2.7.2.4
   ATP + L-aspartate(1-) <-> 4-phosphonato-L-aspartic acid(2-) + ADP  (intracellular)
   Genes: LGMK_02525 or MetaCyc_GHM6_504_MONOMER
   KEGG R00480

2. L-Aspartate-4-semialdehyde:NADP+ oxidoreductase (phosphorylating) (MNXR832_i), EC 1.2.1.11
   H(+) + 4-phosphonato-L-aspartic acid(2-) + NADPH <-> L-aspartate 4-semialdehyde + NADP(+) + phosphate  (intracellular)
   Genes: LGMK_08200 or MetaCyc_GHM6_1701_MONOMER
   KEGG R02291

3. L-Homoserine:NAD+ oxidoreductase (MNXR3044_i), EC 1.1.1.3
   H(+) + NADH(2-) + L-aspartate 4-semialdehyde <-> L-homoserine zwitterion + NAD(+)  (intracellular)
   Genes: LGMK_02515
   KEGG R01773

4. ATP:L-homoserine O-phosphotransferase (MNXR3047_i), EC 2.7.1.39
   H(+) + O-phosphonato-L-homoserine(2-) + ADP <-> ATP + L-homoserine zwitterion  (intracellular)
   Genes: LGMK_02520 or MetaCyc_GHM6_503_MONOMER
   KEGG R01771

5. L-homoserine:NADP+ oxidoreductase (MNXR3045_i), EC 1.1.1.3
   H(+) + L-aspartate 4-semialdehyde + NADPH <-> L-homoserine zwitterion + NADP(+)  (intracellular)
   Genes: LGMK_02515 or MetaCyc_GHM6_502_MONOMER
   KEGG R01775

6. D-Glycerate:NADP+ 2-oxidoreductase (MNXR3016_i), EC 1.1.1.79, 1.1.1.81, 1.1.1.92
   H(+) + 3-hydroxypyruvate + NADPH <-> D-glycerate + NADP(+)  (intracellular)
   Genes: LGMK_08640
   KEGG R01392

7. D-Glycerate:NAD+ 2-oxidoreductase (MNXR2769_i), EC 1.1.1.26, 1.1.1.29, 1.1.1.79, 1.1.1.81
   H(+) + NADH(2-) + 3-hydroxypyruvate <-> D-glycerate + NAD(+)  (intracellular)
   Genes: LGMK_08640 or MetaCyc_GHM6_1792_MONOMER
   KEGG R01388

8. 3-Phospho-D-glycerate:NAD+ 2-oxidoreductase (MNXR4184_i), EC 1.1.1.95
   H(+) + NADH(2-) + 3-phospho-hydroxypyruvate <-> 3-phospho-D-glycerate + NAD(+)  (intracellular)
   Genes: LGMK_00105 or LGMK_00825 or LGMK_06680 or MetaCyc_GHM6_22_MONOMER or MetaCyc_GHM6_548_MONOMER or MetaCyc_GHM6_1790_MONOMER
   KEGG R01513

9. 2-Phospho-D-glycerate 2,3-phosphomutase (MNXR4195_i), EC 5.4.2.1, 5.4.2.4
   3-phospho-D-glycerate <-> 2-phospho-D-glycerate  (intracellular)
   Genes: LGMK_00385 or LGMK_01225 or LGMK_05380 or LGMK_05415 or LGMK_07270 or MetaCyc_GHM6_79_MONOMER or MetaCyc_GHM6_248_MONOMER or MetaCyc_GHM6_1087_MONOMER or MetaCyc_GHM6_1096_MONOMER or MetaCyc_GHM6_1501_MONOMER
   KEGG R01518

10. dihydrolipoylprotein:NAD+ oxidoreductase (MNXR2572_i), EC 1.8.1.4
   H(+) + NADH(2-) + lipoylprotein <-> dihydrolipoylprotein + NAD(+)  (intracellular)
   Genes: LGMK_00040
   KEGG R03815

11. S-aminomethyldihydrolipoylprotein:(6S)-tetrahydrofolate aminomethyltransferase (ammonia-forming) (MNXR55550_i), EC 2.1.2.10
   NH4(+) + dihydrolipoylprotein + (6R)-5,10-methylenetetrahydrofolate <-> (6S)-5,6,7,8-tetrahydrofolate + S(8)-aminomethyldihydrolipoylprotein  (intracellular)
   Genes: LGMK_02505
   KEGG R04125

12. 5,10-Methylenetetrahydrofolate:glycine hydroxymethyltransferase (MNXR2619_i), EC 2.1.2.1
   (6R)-5,10-methylenetetrahydrofolate + H2O + glycine <-> L-serine + (6S)-5,6,7,8-tetrahydrofolate  (intracellular)
   Genes: LGMK_02505 or MetaCyc_GHM6_500_MONOMER
   KEGG R00945

13. L-serine hydro-lyase [adding 1-C-(indol-3-yl)glycerol 3-phosphate; L-tryptophan and glyceraldehyde-3-phosphate-forming] (MNXR5139_i), EC 4.2.1.20
   H2O + D-glyceraldehyde 3-phosphate + L-tryptophan zwitterion <-> L-serine + (1S,2R)-1-C-(indol-3-yl)glycerol 3-phosphate(2-)  (intracellular)
   Genes: LGMK_01585 or LGMK_01605 or MetaCyc_GHM6_318_MONOMER
   KEGG R02722

14. L-Serine:glyoxylate aminotransferase (MNXR5465_i), EC 2.6.1.45
   L-serine + glyoxylate <-> glycine + 3-hydroxypyruvate  (intracellular)
   Genes: LGMK_02505
   KEGG R00588

15. O-phospho-L-serine phosphohydrolase (MNXR4486_i), EC 3.1.3.2, 3.1.3.26, 3.1.3.3, 3.1.3.8
   H2O + O-phospho-L-serine <-> L-serine + phosphate  (intracellular)
   KEGG R00582

16. L-serine ammonia-lyase (MNXR4812_i), EC 4.2.1.13, 4.3.1.15, 4.3.1.17, 4.3.1.19
   NH4(+) + pyruvate <-> L-serine  (intracellular)
   KEGG R00220

17. L-serine hydro-lyase (adding homocysteine; L-cystathionine-forming) (MNXR1363_i), EC 4.2.1.22
   H2O + L-cystathionine dizwitterion <-> homocysteine zwitterion + L-serine  (intracellular)
   Genes: MetaCyc_GHM6_1851_MONOMER
   KEGG R01290

18. Trimethylaminoacetate:L-homosysteine S-methyltransferase (MNXR949_i), EC 2.1.1.5
   homocysteine zwitterion + betaine <-> N,N-dimethylglycine zwitterion + L-methionine zwitterion  (intracellular)
   Genes: LGMK_00725 or LGMK_00755
   KEGG R02821

19. L-threonine:NAD+ oxidoreductase (MNXR5057_i), EC 1.1.1.103
   2 H(+) + NADH(2-) + L-2-amino-3-oxobutanoate <-> L-threonine zwitterion + NAD(+)  (intracellular)
   KEGG R01465

20. O-phospho-L-homoserine phosphate-lyase (adding water;L-threonine-forming) (MNXR5064_i), EC 4.2.3.1, 4.2.99.2
   O-phosphonato-L-homoserine(2-) + H2O <-> L-threonine zwitterion + phosphate  (intracellular)
   Genes: LGMK_02510 or MetaCyc_GHM6_501_MONOMER
   KEGG R01466

21. L-threonine ammonia-lyase (2-oxobutanoate-forming) (MNXR5058_i), EC 4.3.1.19
   NH4(+) + 2-oxobutanoate <-> L-threonine zwitterion  (intracellular)
   KEGG R00996

22. 3-Phosphoserine:2-oxoglutarate aminotransferase (MNXR32268_i), EC 2.6.1.52
   2-oxoglutarate + O-phospho-L-serine <-> 3-phospho-hydroxypyruvate + L-glutamate  (intracellular)
   Genes: LGMK_00820 or MetaCyc_GHM6_166_MONOMER
   KEGG R04173

23. L-cystathionine cysteine-lyase (deaminating; 2-oxobutanoate-forming) (MNXR1358_i), EC 4.4.1.1
   H2O + L-cystathionine dizwitterion <-> NH4(+) + 2-oxobutanoate + L-cysteine zwitterion  (intracellular)
   Genes: MetaCyc_GHM6_1851_MONOMER
   KEGG R01001

24. aminoacetone:oxygen oxidoreductase(deaminating) (MNXR314_i), EC 1.4.3.21, 1.4.3.4
   NH4(+) + hydrogen peroxide + methylglyoxal <-> ammonioacetone + H2O + dioxygen  (intracellular)
   KEGG R02529

Genes: LGMK_00385, LGMK_01225, LGMK_05380, LGMK_05415, LGMK_07270, MetaCyc_GHM6_79_MONOMER, MetaCyc_GHM6_248_MONOMER, MetaCyc_GHM6_1087_MONOMER, MetaCyc_GHM6_1096_MONOMER, MetaCyc_GHM6_1501_MONOMER, LGMK_00105, LGMK_00825, LGMK_06680, MetaCyc_GHM6_22_MONOMER, MetaCyc_GHM6_548_MONOMER, MetaCyc_GHM6_1790_MONOMER, LGMK_08640, MetaCyc_GHM6_1792_MONOMER, LGMK_02525, MetaCyc_GHM6_504_MONOMER, LGMK_00820, MetaCyc_GHM6_166_MONOMER, LGMK_02505, MetaCyc_GHM6_500_MONOMER, LGMK_02510, MetaCyc_GHM6_501_MONOMER, LGMK_08200, MetaCyc_GHM6_1701_MONOMER, LGMK_02520, MetaCyc_GHM6_503_MONOMER, LGMK_02515, MetaCyc_GHM6_502_MONOMER, LGMK_00040, LGMK_01585, LGMK_01605, MetaCyc_GHM6_318_MONOMER, LGMK_00725, LGMK_00755, MetaCyc_GHM6_1851_MONOMER